# Glycine, serine and threonine metabolism - Marinarcus sediminis PCE-1
KEGG pathway mseq00260
Organism: Marinarcus sediminis PCE-1
Projected from a reference pathway through KEGG orthologs, so not all of it need apply to this organism.
Only part of this genome's gene assignments is listed here.
Class: Metabolism > Amino acid metabolism

Reactions
- L-Serine => Pyruvate. L-Serine <=> Pyruvate + Ammonia (R00220, EC 4.3.1.19). Catalysed by threonine dehydratase: ilvA (ACNI3C_02255).
- Dihydrolipoylprotein => Lipoylprotein. Dihydrolipoylprotein + NAD+ <=> Lipoylprotein + NADH + H+ (R03815, EC 1.8.1.4). Catalysed by dihydrolipoyl dehydrogenase: lpdA (ACNI3C_11070).
- L-Threonine => 2-Oxobutanoate. L-Threonine <=> 2-Oxobutanoate + Ammonia (R00996, EC 4.3.1.19). Catalysed by threonine dehydratase: ilvA.
